Organism: Metallosphaera sedula. Proteins placed by automatic annotation (unreviewed entries).

Sub-pathway: L-leucine from 3-methyl-2-oxobutanoate
Step 2 of 4: 3-isopropylmalate dehydratase (EC 4.2.1.33). Genes: leuC (DFR88_02400, A0A4D8RQR8), leuD (DFR88_02405, A0A4D8S182)
  (2R,3S)-3-isopropylmalate = (2S)-2-isopropylmalate [RHEA:32287]

Pathway: L-leucine biosynthesis (amino-acid biosynthesis) in Metallosphaera sedula.
